4-aminobutanoate degradation in Yarrowia lipolytica CLIB122

Class: Amino-acid degradation. Proteins placed by automatic annotation (unreviewed entries).

Member: succinate-semialdehyde dehydrogenase (NAD(+)) (EC 1.2.1.24); succinate-semialdehyde dehydrogenase [NAD(P)(+)] (EC 1.2.1.16); succinate-semialdehyde dehydrogenase (NADP(+)) (EC 1.2.1.79). Genes: YALI0_F26191g (Q6C0B4)
  succinate semialdehyde + NAD(+) + H2O = succinate + NADH + 2 H(+) [RHEA:13217]
  succinate semialdehyde + NADP(+) + H2O = succinate + NADPH + 2 H(+) [RHEA:13213]
